# Proteasome - Streptomyces ficellus
KEGG pathway sfic03050
Organism: Streptomyces ficellus (Prokaryotes > Bacteria > Actinomycetota > Streptomyces)
The steps and any description are KEGG's general ones. This genome's genes are matched to them by orthology.
Class: Genetic Information Processing > Folding, sorting and degradation

[Genes]
* arc (EIZ62_27015): proteasome ATPase [K13527]
* prcA (EIZ62_27035): proteasome subunit alpha [K03432; EC 3.4.25.1]
* prcB (EIZ62_27030): proteasome subunit beta [K03433; EC 3.4.25.1]
